Organism: Cereibacter changlensis JA139. Proteins placed by automatic annotation (unreviewed entries).

Member: glycerol-3-phosphate dehydrogenase [NAD(P)(+)] (EC 1.1.1.94); glycerol-3-phosphate dehydrogenase (NAD(+)) (EC 1.1.1.8). Genes: gpsA (C5F48_05890, A0A2T4JXL2)
  sn-glycerol 3-phosphate + NAD(+) = dihydroxyacetone phosphate + NADH + H(+) [RHEA:11092]
  sn-glycerol 3-phosphate + NADP(+) = dihydroxyacetone phosphate + NADPH + H(+) [RHEA:11096]

Pathway: glycerophospholipid metabolism (membrane lipid metabolism) in Cereibacter changlensis JA139.
